Organism: Helicobacter canadensis MIT 98-5491
Category: Metabolite Pathway / Metabolic
Propagated by homology from SMP0001034

## Reactions among these elements
1. Decanoyl-CoA + Hydrogen Ion + an oxidized electron-transfer flavoprotein  => Reduced electron-transfer flavoprotein + (2E)-Decenoyl-CoA

## Proteins
Enoyl-[acyl-carrier-protein] reductase [NADH]

## Genes in the diagram
neuA

## Compounds and other labels in the diagram
(2E)-Decenoyl-CoA; 3-Hydroxydecanoyl-CoA; 3-Oxodecanoyl-CoA; Acetyl-CoA; Adenosine monophosphate; Adenosine triphosphate; an oxidized electron-transfer flavoprotein ; Capric acid; Coenzyme A; Decanoyl-CoA; Fatty acid; Hydrogen Ion; NAD; NADH; Octanoyl-CoA; Protein; Reduced electron-transfer flavoprotein; Water

## Summary
Fatty acid oxidation is also known as beta-oxidation. Fatty acids are an important energy source because they are anhydrous and can be reduced. Fatty acids are good sources of energy as they yield more energy than carbohydrates. The fatty acid oxidation pathway degrades fatty acids into acetyl-CoA under anaerobic and aerobic conditions. Enzymes of this pathway can process short and long chain fatty acids. The first step in the pathway is the conversion of acyl-CoA to enoyl-CoA. The pathway continues in a cycle, each turn removing two carbon atoms from the input acyl-CoA to produce acetyl-CoA. Each turn also produces NADH.

Pathway: Fatty Acid Oxidation (Decanoate) (SMP0496129)